Organism: Arabidopsis thaliana
Source: MapMan bin assignment (PLAZA 5.0)

Regulatory factor (4):
- AT3G48710 (DEK domain-containing chromatin associated protein)
- AT4G26630 (DEK domain-containing chromatin associated protein)
- AT5G55660 (DEK domain-containing chromatin associated protein)
- AT5G63550 (DEK domain-containing chromatin associated protein)

MapMan bin: Chromatin organisation > chromatin structure > structure modulation
Identifier: 12.1.4
Parent bin: Chromatin organisation > chromatin structure
Child terms with annotated genes: Chromatin organisation > chromatin structure > structure modulation > regulatory factor (DEK) (4)
